# Phosphonate and phosphinate metabolism - Rubrivivax gelatinosus
KEGG pathway rge00440
Organism: Rubrivivax gelatinosus (Prokaryotes > Bacteria > Betaproteobacteria > Rubrivivax)
Genes are placed on KEGG's reference pathway by orthology. The organism may not use every step.
Class: Metabolism > Metabolism of other amino acids

Reactions
* Phosphonoacetaldehyde => Acetaldehyde. Phosphonoacetaldehyde + H2O <=> Acetaldehyde + Orthophosphate (R00747, EC 3.11.1.1). Catalysed by phosphonoacetaldehyde hydrolase: phnX (RGE_31440).
* 2-Aminoethylphosphonate => Phosphonoacetaldehyde. 2-Aminoethylphosphonate + Pyruvate <=> Phosphonoacetaldehyde + L-Alanine (R04152, EC 2.6.1.37). Catalysed by 2-aminoethylphosphonate-pyruvate transaminase: phnW (RGE_31460).
* N-Monomethyl-2-aminoethylphosphonate => Phosphonoacetaldehyde. N-Monomethyl-2-aminoethylphosphonate + Acceptor + H2O <=> Phosphonoacetaldehyde + Methylamine + Reduced acceptor (R13438, EC 1.5.99.16). Catalysed by 2-(methylaminoethyl)phosphonate dehydrogenase (acceptor): RGE_31450.
* (1R)-(2-Amino-1-hydroxyethyl)phosphonate => Phosphonoacetaldehyde. (1R)-(2-Amino-1-hydroxyethyl)phosphonate <=> Phosphonoacetaldehyde + Ammonia (R13195, EC 4.3.1.33). Catalysed by (R)-1-hydroxy-2-aminoethylphosphonate ammonia-lyase: RGE_31510.
